MapMan bin: RNA processing > pre-mRNA splicing > U1/U2/U4/U5-associated Sm accessory ribonucleoprotein complex > component Sm-F
Species: Spirodela polyrhiza
Database: MapMan bin assignment (PLAZA 5.0)
Identifier: 16.2.2.6
Parent bin: RNA processing > pre-mRNA splicing > U1/U2/U4/U5-associated Sm accessory ribonucleoprotein complex

Genes assigned to this bin (1):
- Spipo8G0024300
